Proline degradation in Ornithobacterium rhinotracheale DSM 15997

Genome GCF_000265465.1 (Bacteroidota); 2 of 2 orthologous groups present.

- AdhE, Succinate-semialdehyde dehydrogenase (COG1012; EC 1.2.1.16): ORNRH_RS01795 (WP_036601052.1, 542 aa), ORNRH_RS10430 (WP_014791810.1, 449 aa)
- PutA, Proline dehydrogenase (COG0506; EC 1.5.5.2): ORNRH_RS10660 (WP_014791843.1, 387 aa)
